EMBL GEMs Parvibaculum lavamentivorans DS 1: Cell Envelope Biosynthesis
Organism: Parvibaculum lavamentivorans DS 1
111 reactions and 48 genes.
The model file names no subsystems; reactions are grouped by the subsystem or pathway that their identifiers have in BiGG, VMH, KEGG or MetaCyc, so a group may be only a fragment of its pathway.

- Acetoacetyl-ACP + H+ + NADPH <=> (3R)-3-Hydroxyacyl-[acyl-carrier protein] + NADP+ in the cytosol. 3-oxoacyl-[acyl-carrier-protein] reductase (n-C4:0) (EC 1.1.1.100), encoded by WP_012110481.1 or WP_012110588.1 or WP_012110681.1 or WP_012111536.1 or WP_012112294.1 or WP_012112361.1.
- (3R)-3-Hydroxyacyl-[acyl-carrier protein] => But-2-enoyl-[acyl-carrier protein] + H2O in the cytosol. 3-hydroxyacyl-[acyl-carrier-protein] dehydratase (n-C4:0) (EC 4.2.1.58), encoded by WP_012112117.1 or WP_012112495.1.
- But-2-enoyl-[acyl-carrier protein] + H+ + NADH => Butyryl-ACP (n-C4:0ACP) + NAD+ in the cytosol. Enoyl-[acyl-carrier-protein] reductase (NADH) (n-C4:0) (EC 2.3.1.-), encoded by WP_011995277.1 or WP_012109659.1.
- Butyryl-ACP (n-C4:0ACP) + H+ + Malonyl-[acyl-carrier protein] => 3-Oxohexanoyl-[acyl-carrier protein] + Acyl carrier protein + CO2 in the cytosol. 3-oxoacyl-[acyl-carrier-protein] synthase (n-C6:0) (EC 2.3.1.86), encoded by WP_011995658.1 or WP_012110402.1 or WP_012111846.1 or WP_012112292.1 or WP_012112494.1.
- 3-Oxohexanoyl-[acyl-carrier protein] + H+ + NADPH <=> (R)-3-Hydroxyhexanoyl-[acyl-carrier protein] + NADP+ in the cytosol. 3-oxoacyl-[acyl-carrier-protein] reductase (n-C6:0) (EC 2.3.1.86), encoded by WP_012110481.1 or WP_012110588.1 or WP_012110681.1 or WP_012111536.1 or WP_012112294.1 or WP_012112361.1.
- (R)-3-Hydroxyhexanoyl-[acyl-carrier protein] => H2O + Trans-Hex-2-enoyl-[acyl-carrier protein] in the cytosol. 3-hydroxyacyl-[acyl-carrier-protein] dehydratase (n-C6:0) (EC 4.2.1.59), encoded by WP_012112117.1 or WP_012112495.1.
- H+ + NADH + Trans-Hex-2-enoyl-[acyl-carrier protein] => Hexanoyl-ACP (n-C6:0ACP) + NAD+ in the cytosol. Enoyl-[acyl-carrier-protein] reductase (NADH) (n-C6:0) (EC 2.3.1.-), encoded by WP_011995277.1 or WP_012109659.1.
- H+ + Hexanoyl-ACP (n-C6:0ACP) + Malonyl-[acyl-carrier protein] => 3-Oxooctanoyl-[acyl-carrier protein] + Acyl carrier protein + CO2 in the cytosol. 3-oxoacyl-[acyl-carrier-protein] synthase (n-C8:0) (EC 2.3.1.86), encoded by WP_011995658.1 or WP_012110402.1 or WP_012111846.1 or WP_012112292.1 or WP_012112494.1.
- 3-Oxooctanoyl-[acyl-carrier protein] + H+ + NADPH <=> (R)-3-Hydroxyoctanoyl-[acyl-carrier protein] + NADP+ in the cytosol. 3-oxoacyl-[acyl-carrier-protein] reductase (n-C8:0) (EC 2.3.1.86), encoded by WP_012110481.1 or WP_012110588.1 or WP_012110681.1 or WP_012111536.1 or WP_012112294.1 or WP_012112361.1.
- (R)-3-Hydroxyoctanoyl-[acyl-carrier protein] => H2O + Trans-Oct-2-enoyl-[acyl-carrier protein] in the cytosol. 3-hydroxyacyl-[acyl-carrier-protein] dehydratase (n-C8:0) (EC 4.2.1.59), encoded by WP_012112117.1 or WP_012112495.1.
- H+ + NADH + Trans-Oct-2-enoyl-[acyl-carrier protein] => NAD+ + Octanoyl-ACP (n-C8:0ACP) in the cytosol. Enoyl-[acyl-carrier-protein] reductase (NADH) (n-C8:0) (EC 2.3.1.-), encoded by WP_011995277.1 or WP_012109659.1.
- H+ + Malonyl-[acyl-carrier protein] + Octanoyl-ACP (n-C8:0ACP) => 3-Oxodecanoyl-[acyl-carrier protein] + Acyl carrier protein + CO2 in the cytosol. 3-oxoacyl-[acyl-carrier-protein] synthase (n-C10:0) (EC 2.3.1.86), encoded by WP_011995658.1 or WP_012110402.1 or WP_012111846.1 or WP_012112292.1 or WP_012112494.1.
- 3-Oxodecanoyl-[acyl-carrier protein] + H+ + NADPH <=> (R)-3-Hydroxydecanoyl-[acyl-carrier protein] + NADP+ in the cytosol. 3-oxoacyl-[acyl-carrier-protein] reductase (n-C10:0) (EC 2.3.1.86), encoded by WP_012110481.1 or WP_012110588.1 or WP_012110681.1 or WP_012111536.1 or WP_012112294.1 or WP_012112361.1.
- (R)-3-Hydroxydecanoyl-[acyl-carrier protein] => H2O + Trans-Dec-2-enoyl-[acyl-carrier protein] in the cytosol. 3-hydroxyacyl-[acyl-carrier-protein] dehydratase (n-C10:0) (EC 4.2.1.59), encoded by WP_012112117.1 or WP_012112495.1.
- H+ + NADH + Trans-Dec-2-enoyl-[acyl-carrier protein] => Decanoyl-ACP (n-C10:0ACP) + NAD+ in the cytosol. Enoyl-[acyl-carrier-protein] reductase (NADH) (n-C10:0) (EC 2.3.1.-), encoded by WP_011995277.1 or WP_012109659.1.
- Decanoyl-ACP (n-C10:0ACP) + H+ + Malonyl-[acyl-carrier protein] => 3-Oxododecanoyl-[acyl-carrier protein] + Acyl carrier protein + CO2 in the cytosol. 3-oxoacyl-[acyl-carrier-protein] synthase (n-C12:0) (EC 2.3.1.86), encoded by WP_011995658.1 or WP_012110402.1 or WP_012111846.1 or WP_012112292.1 or WP_012112494.1.
- 3-Oxododecanoyl-[acyl-carrier protein] + H+ + NADPH <=> (R)-3-Hydroxydodecanoyl-[acyl-carrier protein] + NADP+ in the cytosol. 3-oxoacyl-[acyl-carrier-protein] reductase (n-C12:0) (EC 2.3.1.86), encoded by WP_012110481.1 or WP_012110588.1 or WP_012110681.1 or WP_012111536.1 or WP_012112294.1 or WP_012112361.1.
- (R)-3-Hydroxydodecanoyl-[acyl-carrier protein] => H2O + Trans-Dodec-2-enoyl-[acyl-carrier protein] in the cytosol. 3-hydroxyacyl-[acyl-carrier-protein] dehydratase (n-C12:0) (EC 4.2.1.59), encoded by WP_012112117.1 or WP_012112495.1.
- H+ + NADH + Trans-Dodec-2-enoyl-[acyl-carrier protein] => Dodecanoyl-ACP (n-C12:0ACP) + NAD+ in the cytosol. Enoyl-[acyl-carrier-protein] reductase (NADH) (n-C12:0) (EC 2.3.1.-), encoded by WP_011995277.1 or WP_012109659.1.
- Dodecanoyl-ACP (n-C12:0ACP) + H+ + Malonyl-[acyl-carrier protein] => 3-Oxotetradecanoyl-[acyl-carrier protein] + Acyl carrier protein + CO2 in the cytosol. 3-oxoacyl-[acyl-carrier-protein] synthase (n-C14:0) (EC 2.3.1.86), encoded by WP_011995658.1 or WP_012110402.1 or WP_012111846.1 or WP_012112292.1 or WP_012112494.1.
- 3-Oxotetradecanoyl-[acyl-carrier protein] + H+ + NADPH <=> (R)-3-Hydroxytetradecanoyl-[acyl-carrier protein] + NADP+ in the cytosol. 3-oxoacyl-[acyl-carrier-protein] reductase (n-C14:0) (EC 2.3.1.86), encoded by WP_012110481.1 or WP_012110588.1 or WP_012110681.1 or WP_012111536.1 or WP_012112294.1 or WP_012112361.1.
- (R)-3-Hydroxytetradecanoyl-[acyl-carrier protein] => H2O + Trans-Tetradec-2-enoyl-[acyl-carrier protein] in the cytosol. 3-hydroxyacyl-[acyl-carrier-protein] dehydratase (n-C14:0) (EC 4.2.1.59), encoded by WP_012112117.1 or WP_012112495.1.
- H+ + NADH + Trans-Tetradec-2-enoyl-[acyl-carrier protein] => Myristoyl-ACP (n-C14:0ACP) + NAD+ in the cytosol. Enoyl-[acyl-carrier-protein] reductase (NADH) (n-C14:0) (EC 2.3.1.-), encoded by WP_011995277.1 or WP_012109659.1.
- H+ + Malonyl-[acyl-carrier protein] + Myristoyl-ACP (n-C14:0ACP) => 3-Oxohexadecanoyl-[acyl-carrier protein] + Acyl carrier protein + CO2 in the cytosol. 3-oxoacyl-[acyl-carrier-protein] synthase (n-C16:0) (EC 2.3.1.86), encoded by WP_011995658.1 or WP_012110402.1 or WP_012111846.1 or WP_012112292.1 or WP_012112494.1.
- 3-Oxohexadecanoyl-[acyl-carrier protein] + H+ + NADPH <=> R-3-hydroxypalmitoyl-[acyl-carrier protein] + NADP+ in the cytosol. 3-oxoacyl-[acyl-carrier-protein] reductase (n-C16:0) (EC 2.3.1.86), encoded by WP_012110481.1 or WP_012110588.1 or WP_012110681.1 or WP_012111536.1 or WP_012112294.1 or WP_012112361.1.
- R-3-hydroxypalmitoyl-[acyl-carrier protein] => H2O + Trans-Hexadec-2-enoyl-[acyl-carrier protein] in the cytosol. 3-hydroxyacyl-[acyl-carrier-protein] dehydratase (n-C16:0) (EC 4.2.1.59), encoded by WP_012112117.1 or WP_012112495.1.
- H+ + NADH + Trans-Hexadec-2-enoyl-[acyl-carrier protein] => NAD+ + Palmitoyl-ACP (n-C16:0ACP) in the cytosol. Enoyl-[acyl-carrier-protein] reductase (NADH) (n-C16:0) (EC 1.3.1.9), encoded by WP_011995277.1 or WP_012109659.1.
- H+ + Malonyl-[acyl-carrier protein] + Palmitoyl-ACP (n-C16:0ACP) => 3-Oxooctadecanoyl-[acyl-carrier protein] + Acyl carrier protein + CO2 in the cytosol. 3-oxoacyl-[acyl-carrier-protein] synthase (n-C18:0) (EC 2.3.1.41), encoded by WP_011995658.1 or WP_012110402.1 or WP_012111846.1 or WP_012112292.1 or WP_012112494.1.
- 3-Oxooctadecanoyl-[acyl-carrier protein] + H+ + NADPH <=> (R)-3-Hydroxyoctadecanoyl-[acyl-carrier protein] + NADP+ in the cytosol. 3-oxoacyl-[acyl-carrier-protein] reductase (n-C18:0) (EC 1.1.1.100), encoded by WP_012110481.1 or WP_012110588.1 or WP_012110681.1 or WP_012111536.1 or WP_012112294.1 or WP_012112361.1.
- (R)-3-Hydroxyoctadecanoyl-[acyl-carrier protein] => H2O + Trans-octadec-2-enoyl-[acyl-carrier protein] in the cytosol. 3-hydroxyacyl-[acyl-carrier-protein] dehydratase (n-C18:0) (EC 4.2.1.61), encoded by WP_012112117.1 or WP_012112495.1.
- H+ + NADH + Trans-octadec-2-enoyl-[acyl-carrier protein] => NAD+ + Octadecanoyl-ACP (n-C18:0ACP) in the cytosol. Enoyl-[acyl-carrier-protein] reductase (NADH) (n-C18:0) (EC 1.3.1.9), encoded by WP_011995277.1 or WP_012109659.1.
- H+ + NADPH + Trans-octadec-2-enoyl-[acyl-carrier protein] => NADP+ + Octadecanoyl-ACP (n-C18:0ACP) in the cytosol. Enoyl-[acyl-carrier-protein] reductase (NADPH) (n-C18:0) (EC 1.3.1.10), encoded by WP_012109659.1.
- Acyl carrier protein + ATP + Octadecanoate (n-C18:0) => AMP + Octadecanoyl-ACP (n-C18:0ACP) + Diphosphate in the cytosol. Acyl-[acyl-carrier-protein] synthetase  (n-C18:0) (EC 6.2.1.20), no gene assigned.
- Acyl carrier protein + ATP + Decanoate (n-C10:0) => AMP + Decanoyl-ACP (n-C10:0ACP) + Diphosphate in the cytosol. Acyl-[acyl-carrier-protein] synthetase  (n-C10:0) (EC 6.2.1.20), no gene assigned.
- Acyl carrier protein + ATP + Octanoate (n-C8:0) => AMP + Octanoyl-ACP (n-C8:0ACP) + Diphosphate in the cytosol. Acyl-[acyl-carrier-protein] synthetase  (n-C8:0) (EC 6.2.1.), no gene assigned.
- H+ + NADPH + Trans-Hexadec-2-enoyl-[acyl-carrier protein] => NADP+ + Palmitoyl-ACP (n-C16:0ACP) in the cytosol. Enoyl-[acyl-carrier-protein] reductase (NADPH) (n-C16:0) (EC 1.3.1.10), encoded by WP_012109659.1.
- H+ + NADPH + Trans-Tetradec-2-enoyl-[acyl-carrier protein] => Myristoyl-ACP (n-C14:0ACP) + NADP+ in the cytosol. Enoyl-[acyl-carrier-protein] reductase (NADPH) (n-C14:0) (EC 2.3.1.86), encoded by WP_012109659.1.
- H+ + NADPH + Trans-Dodec-2-enoyl-[acyl-carrier protein] => Dodecanoyl-ACP (n-C12:0ACP) + NADP+ in the cytosol. Enoyl-[acyl-carrier-protein] reductase (NADPH) (n-C12:0) (EC 2.3.1.86), encoded by WP_012109659.1.
- H+ + NADPH + Trans-Dec-2-enoyl-[acyl-carrier protein] => Decanoyl-ACP (n-C10:0ACP) + NADP+ in the cytosol. Enoyl-[acyl-carrier-protein] reductase (NADPH) (n-C10:0) (EC 2.3.1.86), encoded by WP_012109659.1.
- Trans-Dec-2-enoyl-[acyl-carrier protein] <=> Cis-dec-3-enoyl-[acyl-carrier protein] (n-C10:1) in the cytosol. Trans-2-decenoyl-ACP isomerase, encoded by WP_012112117.1 or WP_012112495.1.
- Cis-dec-3-enoyl-[acyl-carrier protein] (n-C10:1) + H+ + Malonyl-[acyl-carrier protein] => 3-oxo-cis-dodec-5-enoyl-[acyl-carrier protein] + Acyl carrier protein + CO2 in the cytosol. 3-oxoacyl-[acyl-carrier-protein] synthase (n-C12:1) (EC 2.3.1.41), encoded by WP_011995658.1 or WP_012110402.1 or WP_012111846.1 or WP_012112292.1 or WP_012112494.1.
- 3-oxo-cis-dodec-5-enoyl-[acyl-carrier protein] + H+ + NADPH => (R)-3-hydroxy-cis-dodec-5-enoyl-[acyl-carrier protein] + NADP+ in the cytosol. 3-oxoacyl-[acyl-carrier-protein] reductase (n-C12:1) (EC 1.1.1.100), encoded by WP_012110481.1 or WP_012110588.1 or WP_012110681.1 or WP_012111536.1 or WP_012112294.1 or WP_012112361.1.
- (R)-3-hydroxy-cis-dodec-5-enoyl-[acyl-carrier protein] => H2O + Trans-3-cis-5-dodecenoyl-[acyl-carrier protein] in the cytosol. 3-hydroxyacyl-[acyl-carrier-protein] dehydratase (n-C12:1) (EC 4.2.1.61), encoded by WP_012112117.1 or WP_012112495.1.
- H+ + NADH + Trans-3-cis-5-dodecenoyl-[acyl-carrier protein] => Cis-dodec-5-enoyl-[acyl-carrier protein] (n-C12:1) + NAD+ in the cytosol. Enoyl-[acyl-carrier-protein] reductase (NADH) (n-C12:1) (EC 1.3.1.9), encoded by WP_011995277.1 or WP_012109659.1.
- Cis-dodec-5-enoyl-[acyl-carrier protein] (n-C12:1) + H+ + Malonyl-[acyl-carrier protein] => 3-oxo-cis-myristol-7-eoyl-[acyl-carrier protein] + Acyl carrier protein + CO2 in the cytosol. 3-oxoacyl-[acyl-carrier-protein] synthase (n-C14:1) (EC 2.3.1.41), encoded by WP_011995658.1 or WP_012110402.1 or WP_012111846.1 or WP_012112292.1 or WP_012112494.1.
- 3-oxo-cis-myristol-7-eoyl-[acyl-carrier protein] + H+ + NADPH => (R)-3-hydroxy-cis-myristol-7-eoyl-[acyl-carrier protein] + NADP+ in the cytosol. 3-oxoacyl-[acyl-carrier-protein] reductase (n-C14:1) (EC 1.1.1.100), encoded by WP_012110481.1 or WP_012110588.1 or WP_012110681.1 or WP_012111536.1 or WP_012112294.1 or WP_012112361.1.
- (R)-3-hydroxy-cis-myristol-7-eoyl-[acyl-carrier protein] => H2O + Trans-3-cis-7-myristoleoyl-[acyl-carrier protein] in the cytosol. 3-hydroxyacyl-[acyl-carrier-protein] dehydratase (n-C14:1) (EC 4.2.1.61), encoded by WP_012112117.1 or WP_012112495.1.
- H+ + NADH + Trans-3-cis-7-myristoleoyl-[acyl-carrier protein] => NAD+ + Cis-tetradec-7-enoyl-[acyl-carrier protein] (n-C14:1) in the cytosol. Enoyl-[acyl-carrier-protein] reductase (NADH) (n-C14:1) (EC 1.3.1.9), encoded by WP_011995277.1 or WP_012109659.1.
- H+ + Malonyl-[acyl-carrier protein] + Cis-tetradec-7-enoyl-[acyl-carrier protein] (n-C14:1) => 3-oxo-cis-palm-9-eoyl-[acyl-carrier protein] + Acyl carrier protein + CO2 in the cytosol. 3-oxoacyl-[acyl-carrier-protein] synthase (n-C16:1) (EC 2.3.1.41), encoded by WP_011995658.1 or WP_012110402.1 or WP_012111846.1 or WP_012112292.1 or WP_012112494.1.
- 3-oxo-cis-palm-9-eoyl-[acyl-carrier protein] + H+ + NADPH => (R)-3-hydroxy-cis-palm-9-eoyl-[acyl-carrier protein] + NADP+ in the cytosol. 3-oxoacyl-[acyl-carrier-protein] reductase (n-C16:1) (EC 1.1.1.100), encoded by WP_012110481.1 or WP_012110588.1 or WP_012110681.1 or WP_012111536.1 or WP_012112294.1 or WP_012112361.1.
- (R)-3-hydroxy-cis-palm-9-eoyl-[acyl-carrier protein] => H2O + Trans-3-cis-9-palmitoleoyl-[acyl-carrier protein] in the cytosol. 3-hydroxyacyl-[acyl-carrier-protein] dehydratase (n-C16:1) (EC 4.2.1.61), encoded by WP_012112117.1 or WP_012112495.1.
- H+ + NADH + Trans-3-cis-9-palmitoleoyl-[acyl-carrier protein] => Cis-hexadec-9-enoyl-[acyl-carrier protein] (n-C16:1) + NAD+ in the cytosol. Enoyl-[acyl-carrier-protein] reductase (NADH) (n-C16:1) (EC 1.3.1.9), encoded by WP_011995277.1 or WP_012109659.1.
- H+ + Cis-hexadec-9-enoyl-[acyl-carrier protein] (n-C16:1) + Malonyl-[acyl-carrier protein] => 3-oxo-cis-vacc-11-enoyl-[acyl-carrier protein] + Acyl carrier protein + CO2 in the cytosol. 3-oxoacyl-[acyl-carrier-protein] synthase (n-C18:1) (EC 2.3.1.179), encoded by WP_011995658.1 or WP_012110402.1 or WP_012111846.1 or WP_012112292.1 or WP_012112494.1.
- 3-oxo-cis-vacc-11-enoyl-[acyl-carrier protein] + H+ + NADPH => (R)-3-hydroxy-cis-vacc-11-enoyl-[acyl-carrier protein] + NADP+ in the cytosol. 3-oxoacyl-[acyl-carrier-protein] reductase (n-C18:1) (EC 1.1.1.100), encoded by WP_012110481.1 or WP_012110588.1 or WP_012110681.1 or WP_012111536.1 or WP_012112294.1 or WP_012112361.1.
- (R)-3-hydroxy-cis-vacc-11-enoyl-[acyl-carrier protein] => H2O + Trans-3-cis-11-vacceoyl-[acyl-carrier protein] in the cytosol. 3-hydroxyacyl-[acyl-carrier-protein] dehydratase (n-C18:1) (EC 4.2.1.61), encoded by WP_012112117.1 or WP_012112495.1.
- H+ + NADH + Trans-3-cis-11-vacceoyl-[acyl-carrier protein] => NAD+ + Cis-octadec-11-enoyl-[acyl-carrier protein] (n-C18:1) in the cytosol. Enoyl-[acyl-carrier-protein] reductase (NADH) (n-C18:1) (EC 1.3.1.9), encoded by WP_011995277.1 or WP_012109659.1.
- H+ + NADPH + Trans-3-cis-11-vacceoyl-[acyl-carrier protein] => NADP+ + Cis-octadec-11-enoyl-[acyl-carrier protein] (n-C18:1) in the cytosol. Enoyl-[acyl-carrier-protein] reductase (NADPH) (n-C18:1) (EC 1.3.1.10), encoded by WP_012109659.1.
- H+ + NADPH + Trans-3-cis-9-palmitoleoyl-[acyl-carrier protein] => Cis-hexadec-9-enoyl-[acyl-carrier protein] (n-C16:1) + NADP+ in the cytosol. Enoyl-[acyl-carrier-protein] reductase (NADPH) (n-C16:1) (EC 1.3.1.10), encoded by WP_012109659.1.
- H+ + NADPH + Trans-3-cis-7-myristoleoyl-[acyl-carrier protein] => NADP+ + Cis-tetradec-7-enoyl-[acyl-carrier protein] (n-C14:1) in the cytosol. Enoyl-[acyl-carrier-protein] reductase (NADPH) (n-C14:1) (EC 1.3.1.10), encoded by WP_012109659.1.
- H+ + NADPH + Trans-3-cis-5-dodecenoyl-[acyl-carrier protein] => Cis-dodec-5-enoyl-[acyl-carrier protein] (n-C12:1) + NADP+ in the cytosol. Enoyl-[acyl-carrier-protein] reductase (NADPH) (n-C12:1) (EC 1.3.1.10), encoded by WP_012109659.1.
- H+ + NADPH + Trans-Oct-2-enoyl-[acyl-carrier protein] => NADP+ + Octanoyl-ACP (n-C8:0ACP) in the cytosol. Enoyl-[acyl-carrier-protein] reductase (NADPH) (n-C8:0) (EC 2.3.1.86), encoded by WP_012109659.1.
- H+ + NADPH + Trans-Hex-2-enoyl-[acyl-carrier protein] => Hexanoyl-ACP (n-C6:0ACP) + NADP+ in the cytosol. Enoyl-[acyl-carrier-protein] reductase (NADPH) (n-C6:0) (EC 2.3.1.86), encoded by WP_012109659.1.
- But-2-enoyl-[acyl-carrier protein] + H+ + NADPH => Butyryl-ACP (n-C4:0ACP) + NADP+ in the cytosol. Enoyl-[acyl-carrier-protein] reductase (NADPH) (n-C4:0) (EC 2.3.1.86), encoded by WP_012109659.1.
- 2 D-Alanine + ATP <=> ADP + D-Alanyl-D-alanine + H+ + Phosphate in the cytosol. D-alanine-D-alanine ligase (reversible) (EC 6.3.2.4), encoded by WP_012111342.1.
- D-Alanyl-D-alanine + ATP + UDP-N-acetylmuramoyl-L-alanyl-D-gamma-glutamyl-meso-2,6-diaminopimelate => ADP + H+ + Phosphate + UDP-N-acetylmuramoyl-L-alanyl-D-glutamyl-meso-2,6-diaminopimeloyl-D-alanyl-D-alanine in the cytosol. UDP-N-acetylmuramoyl-L-alanyl-D-glutamyl-meso-2,6-diaminopimeloyl-D-alanyl-D-alanine synthetase (EC 6.3.2.10), encoded by WP_012111335.1.
- Undecaprenyl phosphate + UDP-N-acetylmuramoyl-L-alanyl-D-glutamyl-meso-2,6-diaminopimeloyl-D-alanyl-D-alanine => Undecaprenyl-diphospho-N-acetylmuramoyl-L-alanyl-D-glutamyl-meso-2,6-diaminopimeloyl-D-alanyl-D-alanine + UMP in the cytosol. Phospho-N-acetylmuramoyl-pentapeptide-transferase (meso-2,6-diaminopimelate) (EC 2.7.8.13), encoded by WP_012111336.1.
- UDP-N-acetyl-D-glucosamine + Undecaprenyl-diphospho-N-acetylmuramoyl-L-alanyl-D-glutamyl-meso-2,6-diaminopimeloyl-D-alanyl-D-alanine => H+ + Undecaprenyl-diphospho-N-acetylmuramoyl-(N-acetylglucosamine)-L-ala-D-glu-meso-2,6-diaminopimeloyl-D-ala-D-ala + UDP in the cytosol. UDP-N-acetylglucosamine-N-acetylmuramyl-(pentapeptide)pyrophosphoryl-undecaprenol N-acetylglucosamine transferase (EC 2.4.1.227), encoded by WP_012111339.1.
- ATP [cytosol] + CoA [cytosol] + Decanoate (n-C10:0) [periplasm] + H+ [periplasm] => AMP [cytosol] + Decanoyl-CoA (n-C10:0CoA) [cytosol] + H+ [cytosol] + Diphosphate [cytosol]. Fatty-acid-CoA ligase (decanoate transport via vectoral Co-A coupling), encoded by WP_011995472.1 or WP_012109672.1 or WP_012110570.1 or WP_012110678.1.
- Decanoyl-CoA (n-C10:0CoA) + H2O => CoA + Decanoate (n-C10:0) + H+ in the cytosol. Fatty-acid-CoA thioesterase (decanoate) (EC 3.1.2.2), encoded by WP_012111771.1.
- ATP [cytosol] + CoA [cytosol] + Dodecanoate (n-C12:0) [periplasm] + H+ [periplasm] => AMP [cytosol] + Dodecanoyl-CoA (n-C12:0CoA) [cytosol] + H+ [cytosol] + Diphosphate [cytosol]. Fatty-acid-CoA ligase (dodecanoate transport via vectoral Co-A coupling), encoded by WP_011995472.1 or WP_012109672.1 or WP_012110570.1 or WP_012110678.1.
- Dodecanoyl-CoA (n-C12:0CoA) + H2O => CoA + Dodecanoate (n-C12:0) + H+ in the cytosol. Fatty-acid-CoA thioesterase (dodecanoate) (EC 3.1.2.2), encoded by WP_012111771.1.
- ATP [cytosol] + CoA [cytosol] + H+ [periplasm] + Tetradecanoate (n-C14:0) [periplasm] => AMP [cytosol] + H+ [cytosol] + Diphosphate [cytosol] + Tetradecanoyl-CoA (n-C14:0CoA) [cytosol]. Fatty-acid-CoA ligase (tetradecanoate transport via vectoral Co-A coupling), encoded by WP_011995472.1 or WP_012109672.1 or WP_012110570.1 or WP_012110678.1.
- H2O + Tetradecanoyl-CoA (n-C14:0CoA) => CoA + H+ + Tetradecanoate (n-C14:0) in the cytosol. Fatty-acid-CoA thioesterase (tetradecanoate) (EC 3.1.2.2), encoded by WP_011995519.1 or WP_012111771.1.
- ATP [cytosol] + CoA [cytosol] + H+ [periplasm] + Tetradecenoate (n-C14:1) [periplasm] => AMP [cytosol] + H+ [cytosol] + Diphosphate [cytosol] + Tetradecenoyl-CoA (n-C14:1CoA) [cytosol]. Fatty-acid-CoA ligase (tetradecenoate transport via vectoral Co-A coupling), encoded by WP_011995472.1 or WP_012109672.1 or WP_012110570.1 or WP_012110678.1.
- H2O + Tetradecenoyl-CoA (n-C14:1CoA) => CoA + H+ + Tetradecenoate (n-C14:1) in the cytosol. Fatty-acid-CoA thioesterase (tetradecenoate), encoded by WP_012111771.1.
- ATP [cytosol] + CoA [cytosol] + H+ [periplasm] + Hexadecanoate (n-C16:0) [periplasm] => AMP [cytosol] + H+ [cytosol] + Palmitoyl-CoA (n-C16:0CoA) [cytosol] + Diphosphate [cytosol]. Fatty-acid-CoA ligase (hexadecanoate transport via vectoral Co-A coupling), encoded by WP_011995472.1 or WP_012109672.1 or WP_012110570.1 or WP_012110678.1.
- H2O + Palmitoyl-CoA (n-C16:0CoA) => CoA + H+ + Hexadecanoate (n-C16:0) in the cytosol. Fatty-acid-CoA thioesterase (hexadecanoate) (EC 3.1.2.22), encoded by WP_011995519.1 or WP_012111771.1.
- ATP [cytosol] + CoA [cytosol] + H+ [periplasm] + Hexadecenoate (n-C16:1) [periplasm] => AMP [cytosol] + H+ [cytosol] + Hexadecenoyl-CoA (n-C16:1CoA) [cytosol] + Diphosphate [cytosol]. Fatty-acid-CoA ligase (hexadecenoate transport via vectoral Co-A coupling), encoded by WP_011995472.1 or WP_012109672.1 or WP_012110570.1 or WP_012110678.1.
- H2O + Hexadecenoyl-CoA (n-C16:1CoA) => CoA + H+ + Hexadecenoate (n-C16:1) in the cytosol. Fatty-acid-CoA thioesterase (hexadecenoate), encoded by WP_011995519.1 or WP_012111771.1.
- ATP [cytosol] + CoA [cytosol] + H+ [periplasm] + Octadecanoate (n-C18:0) [periplasm] => AMP [cytosol] + H+ [cytosol] + Diphosphate [cytosol] + Stearoyl-CoA (n-C18:0CoA) [cytosol]. Fatty-acid-CoA ligase (octadecanoate transport via vectoral Co-A coupling), encoded by WP_011995472.1 or WP_012109672.1 or WP_012110570.1 or WP_012110678.1.
- H2O + Stearoyl-CoA (n-C18:0CoA) => CoA + H+ + Octadecanoate (n-C18:0) in the cytosol. Fatty-acid-CoA thioesterase (octadecanoate) (EC 3.1.2.2), encoded by WP_012111771.1.
- ATP [cytosol] + CoA [cytosol] + H+ [periplasm] + Octadecenoate (n-C18:1) [periplasm] => AMP [cytosol] + H+ [cytosol] + Octadecenoyl-CoA (n-C18:1CoA) [cytosol] + Diphosphate [cytosol]. Fatty-acid-CoA ligase (octadecenoate transport via vectoral Co-A coupling), encoded by WP_011995472.1 or WP_012109672.1 or WP_012110570.1 or WP_012110678.1.
- H2O + Octadecenoyl-CoA (n-C18:1CoA) => CoA + H+ + Octadecenoate (n-C18:1) in the cytosol. Fatty-acid-CoA thioesterase (octadecenoate), encoded by WP_012111771.1.
- ATP [cytosol] + CoA [cytosol] + H+ [periplasm] + Hexanoate (n-C6:0) [periplasm] => AMP [cytosol] + H+ [cytosol] + Hexanoyl-CoA (n-C6:0CoA) [cytosol] + Diphosphate [cytosol]. Fatty-acid-CoA ligase (hexanoate transport via vectoral Co-A coupling), encoded by WP_011995472.1 or WP_012109672.1 or WP_012110570.1 or WP_012110678.1.
- H2O + Hexanoyl-CoA (n-C6:0CoA) => CoA + H+ + Hexanoate (n-C6:0) in the cytosol. Fatty-acid-CoA thioesterase (hexanoate), encoded by WP_012111771.1.
- ATP [cytosol] + CoA [cytosol] + H+ [periplasm] + Octanoate (n-C8:0) [periplasm] => AMP [cytosol] + H+ [cytosol] + Octanoyl-CoA (n-C8:0CoA) [cytosol] + Diphosphate [cytosol]. Fatty-acid-CoA ligase (octanoate transport via vectoral Co-A coupling), encoded by WP_011995472.1 or WP_012109672.1 or WP_012110570.1 or WP_012110678.1.
- H2O + Octanoyl-CoA (n-C8:0CoA) => CoA + H+ + Octanoate (n-C8:0) in the cytosol. Fatty-acid-CoA thioesterase (octanoate), encoded by WP_012111771.1.
- Acetyl-CoA + D-Glucosamine 1-phosphate => N-Acetyl-D-glucosamine 1-phosphate + CoA + H+ in the cytosol. Glucosamine-1-phosphate N-acetyltransferase (EC 2.3.1.157), encoded by WP_012111994.1.
- N-Acetyl-D-glucosamine 1-phosphate + H+ + UTP => Diphosphate + UDP-N-acetyl-D-glucosamine in the cytosol. UDP-N-acetylglucosamine diphosphorylase (EC 2.7.7.23), encoded by WP_012111994.1.
- Phosphoenolpyruvate + UDP-N-acetyl-D-glucosamine => Phosphate + UDP-N-acetyl-3-O-(1-carboxyvinyl)-D-glucosamine in the cytosol. UDP-N-acetylglucosamine 1-carboxyvinyltransferase (EC 2.5.1.7), encoded by WP_011995433.1.
- H+ + NADPH + UDP-N-acetyl-3-O-(1-carboxyvinyl)-D-glucosamine => NADP+ + UDP-N-acetylmuramate in the cytosol. UDP-N-acetylenolpyruvoylglucosamine reductase (EC 1.3.1.98), encoded by WP_012111341.1.
- L-Alanine + ATP + UDP-N-acetylmuramate => ADP + H+ + Phosphate + UDP-N-acetylmuramoyl-L-alanine in the cytosol. UDP-N-acetylmuramoyl-L-alanine synthetase (EC 6.3.2.8), encoded by WP_012111340.1.
- ATP + D-Glutamate + UDP-N-acetylmuramoyl-L-alanine => ADP + H+ + Phosphate + UDP-N-acetylmuramoyl-L-alanyl-D-glutamate in the cytosol. UDP-N-acetylmuramoyl-L-alanyl-D-glutamate synthetase (EC 6.3.2.9), encoded by WP_012111337.1.
- Meso-2,6-Diaminoheptanedioate + ATP + UDP-N-acetylmuramoyl-L-alanyl-D-glutamate => ADP + H+ + Phosphate + UDP-N-acetylmuramoyl-L-alanyl-D-gamma-glutamyl-meso-2,6-diaminopimelate in the cytosol. UDP-N-acetylmuramoyl-L-alanyl-D-glutamyl-meso-2,6-diaminopimelate synthetase (EC 6.3.2.13), encoded by WP_041536681.1.
- DTTP + D-Glucose 1-phosphate + H+ => DTDPglucose + Diphosphate in the cytosol. Glucose-1-phosphate thymidylyltransferase (EC 2.7.7.24), encoded by WP_012112240.1 or WP_012112288.1.
- DTDPglucose => DTDP-4-dehydro-6-deoxy-D-glucose + H2O in the cytosol. DTDPglucose 4,6-dehydratase (EC 4.2.1.46), encoded by WP_012112239.1 or WP_012112287.1.
- DTDP-4-dehydro-6-deoxy-D-glucose => DTDP-4-dehydro-6-deoxy-L-mannose in the cytosol. DTDP-4-dehydrorhamnose 3,5-epimerase (EC 5.1.3.13), encoded by WP_012112238.1 or WP_012112286.1.
- D-Glucose 1-phosphate + H+ + UTP => Diphosphate + UDPglucose in the cytosol. UTP-glucose-1-phosphate uridylyltransferase (irreversible) (EC 2.7.7.9), encoded by WP_011995050.1 or WP_012110837.1.
- H2O + 2 NAD+ + UDPglucose => 3 H+ + 2 NADH + UDP-D-glucuronate in the cytosol. UDPglucose 6-dehydrogenase (EC 1.1.1.22), encoded by WP_012110832.1.
- D-Fructose 6-phosphate + L-Glutamine => D-Glucosamine 6-phosphate + L-Glutamate in the cytosol. Glutamine-fructose-6-phosphate transaminase (EC 2.6.1.16), encoded by WP_012111995.1.
- D-Glucosamine 1-phosphate <=> D-Glucosamine 6-phosphate in the cytosol. Phosphoglucosamine mutase (EC 5.4.2.10), encoded by WP_012111049.1.
- D-Glutamate <=> L-Glutamate in the cytosol. Glutamate racemase (EC 5.1.1.3), encoded by WP_011995178.1.
- H2O + Two disacharide linked murein units, pentapeptide crosslinked tetrapeptide (A2pm->D-ala) (middle of chain) => D-Alanine + Two disacharide linked murein units, tetrapeptide corsslinked tetrapeptide (A2pm->D-ala) (middle of chain) in the extracellular space. Murein D,D-carboxypeptidase (murein5px4p) (periplasm) (EC 3.4.16.4), encoded by WP_012111719.1.
- H2O + Three disacharide linked murein units (pentapeptide crosslinked tetrapeptide (A2pm->D-ala) tetrapeptide corsslinked tetrapeptide (A2pm->D-ala)) (middle of chain) => D-Alanine + Three disacharide linked murein units (tetrapeptide crosslinked tetrapeptide (A2pm->D-ala) & tetrapeptide corsslinked tetrapeptide (A2pm->D-ala)) (middle of chain) in the extracellular space. Murein D,D-carboxypeptidase (murein5px4px4p) (periplasm) (EC 3.4.16.4), encoded by WP_012111719.1.
- H2O + Two linked disacharide pentapeptide murein units (uncrosslinked, middle of chain) => D-Alanine + Two linked disacharide pentapeptide and tetrapeptide murein units (uncrosslinked, middle of chain) in the extracellular space. Murein D,D-carboxypeptidase (murein5p5p) (periplasm) (EC 3.4.16.4), encoded by WP_012111719.1.
- H2O + Two linked disacharide pentapeptide and tetrapeptide murein units (uncrosslinked, middle of chain) => D-Alanine + Two linked disacharide tetrapeptide murein units (uncrosslinked, middle of chain) in the extracellular space. Murein D,D-carboxypeptidase (murein5p4p) (periplasm) (EC 3.4.16.4), encoded by WP_012111719.1.
- H2O + Two linked disacharide pentapeptide and tripeptide murein units (uncrosslinked, middle of chain) => D-Alanine + Two linked disacharide tetrapeptide and tripeptide murein units (uncrosslinked, middle of chain) in the extracellular space. Murein D,D-carboxypeptidase (murein5p3p) (periplasm) (EC 3.4.16.4), encoded by WP_012111719.1.
- H2O + 1D-myo-Inositol 1-phosphate => Myo-Inositol + Phosphate in the cytosol. Myo-inositol 1-phosphatase (EC 3.1.3.25), encoded by WP_012111019.1.
- H2O + Undecaprenyl diphosphate => H+ + Phosphate + Undecaprenyl phosphate in the cytosol. Undecaprenyl-diphosphatase, encoded by WP_012110000.1 or WP_012111705.1.
- GDP-D-mannose + H2O => GMP + 2 H+ + D-Mannose 1-phosphate in the cytosol. GDP-mannose phyrophosphatase (EC 3.6.1.21), no gene assigned.
- GDP + H+ + D-Mannose 1-phosphate => GDP-D-mannose + Phosphate in the cytosol. Mannose-1-phosphate guanylyltransferase (GDP) (EC 2.7.7.22), encoded by WP_011995050.1 or WP_012110838.1.

Genes: WP_012112117.1, WP_012112495.1, WP_012110481.1, WP_012110588.1, WP_012110681.1, WP_012111536.1, WP_012112294.1, WP_012112361.1, WP_011995658.1, WP_012110402.1, WP_012111846.1, WP_012112292.1, WP_012112494.1, WP_012111342.1, WP_011995277.1, WP_012109659.1, WP_012111771.1, WP_011995519.1, WP_011995472.1, WP_012109672.1, WP_012110570.1, WP_012110678.1, WP_012111994.1, WP_012112240.1, WP_012112288.1, WP_011995050.1, WP_012110837.1, WP_012111995.1, WP_011995178.1, WP_012110838.1, WP_012111719.1, WP_012111019.1, WP_012111336.1, WP_012111049.1, WP_012112238.1, WP_012112286.1, WP_012112239.1, WP_012112287.1, WP_041536681.1, WP_011995433.1, WP_012111339.1, WP_012111337.1, WP_012111340.1, WP_012111341.1, WP_012110000.1, WP_012111705.1, WP_012110832.1, WP_012111335.1